Organism: Nonomuraea rubra. Proteins placed by automatic annotation (unreviewed entries).

Member: anhydro-N-acetylmuramic acid kinase (EC 2.7.1.170). Genes: anmK (HD593_003671, A0A7X0NSN0)
  1,6-anhydro-N-acetyl-beta-muramate + ATP + H2O = N-acetyl-D-muramate 6-phosphate + ADP + H(+) [RHEA:24952]

Pathway: 1,6-anhydro-N-acetylmuramate degradation (amino-sugar metabolism) in Nonomuraea rubra.
